Organism: Solanum tuberosum
Source: PlantRegMap
Method: promoter motif matches that lie in conserved elements or pass the FunTFBS conservation filter

Targets with a functional binding site (FunTFBS) (6):
PGSC0003DMG400003189, PGSC0003DMG400006920, PGSC0003DMG400009474, PGSC0003DMG400022377, PGSC0003DMG400038603, PGSC0003DMG400043219

Targets with a motif in a conserved element (63):
PGSC0003DMG400000010, PGSC0003DMG400000066, PGSC0003DMG400000608, PGSC0003DMG400000991, PGSC0003DMG400001416, PGSC0003DMG400002001, PGSC0003DMG400003218, PGSC0003DMG400003278, PGSC0003DMG400003584, PGSC0003DMG400004571, PGSC0003DMG400004701, PGSC0003DMG400005093, PGSC0003DMG400005160, PGSC0003DMG400006108, PGSC0003DMG400006271, PGSC0003DMG400006365, PGSC0003DMG400007687, PGSC0003DMG400010675, PGSC0003DMG400011181, PGSC0003DMG400011249, PGSC0003DMG400011581, PGSC0003DMG400012601, PGSC0003DMG400012782, PGSC0003DMG400012796, PGSC0003DMG400014137,
PGSC0003DMG400014215, PGSC0003DMG400014220, PGSC0003DMG400014362, PGSC0003DMG400015284, PGSC0003DMG400016715, PGSC0003DMG400017374, PGSC0003DMG400018253, PGSC0003DMG400018992, PGSC0003DMG400019033, PGSC0003DMG400019144, PGSC0003DMG400019624, PGSC0003DMG400019824, PGSC0003DMG400020190, PGSC0003DMG400020241, PGSC0003DMG400020450, PGSC0003DMG400021122, PGSC0003DMG400022114, PGSC0003DMG400022382, PGSC0003DMG400022550, PGSC0003DMG400025778, PGSC0003DMG400026040, PGSC0003DMG400026140, PGSC0003DMG400026193, PGSC0003DMG400026759, PGSC0003DMG400030097,
PGSC0003DMG400030346, PGSC0003DMG400031799, PGSC0003DMG400033687, PGSC0003DMG400034688, PGSC0003DMG400035210, PGSC0003DMG400037250, PGSC0003DMG400045197, PGSC0003DMG401000916, PGSC0003DMG401006035, PGSC0003DMG401015074, PGSC0003DMG402016475, PGSC0003DMG402023772, PGSC0003DMG402025785

Regulon: PGSC0003DMG400014452 targets
